One subsystem of AGORA2 Enterococcus faecalis PC1 1, a genome-scale metabolic model of Enterococcus faecalis PC1 1, version 2.01: 11 reactions and 11 genes.

- 4-(cytidine 5-diphospho)-2-C-methyl-D-erythritol + ATP -> 2-phospho-4-(cytidine 5-diphospho)-2-C-methyl-D-erythritol + ADP + H+ in the cytosol. 4-(cytidine 5-diphospho)-2-C-methyl-D-erythritol kinase (EC 2.7.1.148), encoded by CUI_RS08035.
- 2-phospho-4-(cytidine 5-diphospho)-2-C-methyl-D-erythritol -> 2-C-methyl-D-erythritol 2,4-cyclodiphosphate + CMP in the cytosol. 2-C-methyl-D-erythritol 2,4-cyclodiphosphate synthase (EC 4.6.1.12), encoded by CUI_RS07990 or WP_002359233.1.
- Glyceraldehyde 3-phosphate + H+ + Pyruvate -> CO2 + 1-deoxy-D-xylulose 5-phosphate in the cytosol. 1-deoxy-D-xylulose 5-phosphate synthase (EC 4.1.3.37), encoded by 702448.3.119.peg.
- 2-trans,6-trans,10-trans-geranylgeranyl diphosphate(3-) + Isopentenyl diphosphate -> all-trans-Pentaprenyl diphosphate + Diphosphate in the cytosol. geranylgeranyltranstransferase (EC 2.5.1.81), encoded by (CUI_RS09630 or CUI_RS11635) or CUI_RS11640.
- Isopentenyl diphosphate + all-trans-Pentaprenyl diphosphate -> all-trans-Hexaprenyl diphosphate + Diphosphate in the cytosol. trans-pentaprenyltranstransferase (EC 2.5.1.90), encoded by (CUI_RS11635 or CUI_RS09630) or CUI_RS11640.
- all-trans-Hexaprenyl diphosphate + Isopentenyl diphosphate -> all-trans-Heptaprenyl diphosphate + Diphosphate in the cytosol. trans-hexaprenyltranstransferase (EC 2.5.1.30), encoded by CUI_RS11640 and (CUI_RS09630 or CUI_RS11635).
- all-trans-Heptaprenyl diphosphate + Isopentenyl diphosphate -> all-trans-Octaprenyl diphosphate + Diphosphate in the cytosol. all-trans-Heptaprenyltransferase (EC 2.5.1.90), no gene assigned.
- Dimethylallyl diphosphate + Leachianone G <-> Diphosphate + Sophoraflavanone G in the cytosol. dimethylallyl-diphosphate:leachianone-G 2-dimethylallyltransferase, encoded by CUI_RS09855.
- Dimethylallyl diphosphate + Naringenin <-> Flavaprenin + Diphosphate in the cytosol. dimethylallyl-diphosphate:naringenin 8-dimethylallyltransferase, encoded by CUI_RS11665 or WP_002358958.1.
- H2O + O2 + Prenyl-L-cysteine -> L-cysteine + Hydrogen peroxide + Prenal in the cytosol. S-prenyl-L-cysteine:oxygen oxidoreductase, encoded by WP_002365716.1.
- Farnesyl diphosphate + 4 Isopentenyl diphosphate -> all-trans-Heptaprenyl diphosphate + 4 Diphosphate in the cytosol. prenyl transferase (EC 2.5.1.30), no gene assigned.

Genes: CUI_RS08035, 702448.3.119.peg, CUI_RS09630, CUI_RS11635, CUI_RS11640, CUI_RS09855, CUI_RS07990, WP_002359233.1, CUI_RS11665, WP_002358958.1, WP_002365716.1

Subsystem: Terpenoid backbone biosynthesis